Propanoate metabolism - Nitrobacter winogradskyi
KEGG pathway nwi00640
Organism: Nitrobacter winogradskyi (Prokaryotes > Bacteria > Alphaproteobacteria > Nitrobacter)
Derived from the reference map by orthology, which does not show that the pathway is active here.
Class: Metabolism > Carbohydrate metabolism

[Propanoyl-CoA metabolism, propanoyl-CoA => succinyl-CoA (module M00741, complete in this genome)]
1) Propanoyl-CoA => (S)-Methylmalonyl-CoA. ATP + Propanoyl-CoA + HCO3- <=> ADP + Orthophosphate + (S)-Methylmalonyl-CoA (R01859, EC 6.4.1.3). Catalysed by propionyl-CoA carboxylase alpha subunit: Nwi_1736; propionyl-CoA carboxylase beta subunit: Nwi_1401.
2) (S)-Methylmalonyl-CoA <=> (R)-Methylmalonyl-CoA. (R)-Methylmalonyl-CoA <=> (S)-Methylmalonyl-CoA (R02765, EC 5.1.99.1). Catalysed by methylmalonyl-CoA/ethylmalonyl-CoA epimerase: Nwi_1871.
3) (R)-Methylmalonyl-CoA <=> Succinyl-CoA (R00833, EC 5.4.99.2). Catalysed by methylmalonyl-CoA mutase: Nwi_2236, Nwi_2238.

[Further reactions]
* Propenoyl-CoA <=> 3-Hydroxypropionyl-CoA. 3-Hydroxypropionyl-CoA <=> Propenoyl-CoA + H2O (R03045, EC 4.2.1.17). Catalysed by enoyl-CoA hydratase: Nwi_2252; 3-hydroxyacyl-CoA dehydrogenase / enoyl-CoA hydratase / 3-hydroxybutyryl-CoA epimerase: Nwi_2993.
* 3-Oxopropanoate => Acetyl-CoA. 3-Oxopropanoate + CoA + NAD+ <=> Acetyl-CoA + CO2 + NADH + H+ (R00705, EC 1.2.1.18, 1.2.1.27). Catalysed by malonate-semialdehyde dehydrogenase (acetylating) / methylmalonate-semialdehyde dehydrogenase: Nwi_2159.
* 3-Oxopropanoate => Acetyl-CoA. 3-Oxopropanoate + CoA + NADP+ <=> Acetyl-CoA + CO2 + NADPH + H+ (R00706, EC 1.2.1.18). Catalysed by malonate-semialdehyde dehydrogenase (acetylating) / methylmalonate-semialdehyde dehydrogenase: Nwi_2159.
* (Z)-But-2-ene-1,2,3-tricarboxylate <=> (2S,3R)-3-Hydroxybutane-1,2,3-tricarboxylate. (2S,3R)-3-Hydroxybutane-1,2,3-tricarboxylate <=> (Z)-But-2-ene-1,2,3-tricarboxylate + H2O (R04425, EC 4.2.1.99). Catalysed by aconitate hydratase A / 2-methylisocitrate dehydratase: Nwi_0323.
* (2S,3R)-3-Hydroxybutane-1,2,3-tricarboxylate <=> Succinate. (2S,3R)-3-Hydroxybutane-1,2,3-tricarboxylate <=> Pyruvate + Succinate (R00409, EC 4.1.3.30). Catalysed by isocitrate/methylisocitrate lyase: Nwi_2985.
* Propanoyl-CoA <=> Propionyladenylate. Propionyladenylate + CoA <=> AMP + Propanoyl-CoA (R00926, EC 6.2.1.1). Catalysed by acetyl-CoA synthetase: Nwi_0467.
* Propionyladenylate <=> Propanoate. ATP + Propanoate <=> Diphosphate + Propionyladenylate (R01354, EC 6.2.1.1). Catalysed by acetyl-CoA synthetase: Nwi_0467.
* Enzyme N6-(dihydrolipoyl)lysine => Enzyme N6-(lipoyl)lysine. Enzyme N6-(dihydrolipoyl)lysine + NAD+ <=> Enzyme N6-(lipoyl)lysine + NADH + H+ (R07618, EC 1.8.1.4). Catalysed by dihydrolipoyl dehydrogenase: Nwi_0425, Nwi_1813.
* Propanoate <=> Propanoyl phosphate. ATP + Propanoate <=> ADP + Propanoyl phosphate (R01353, EC 2.7.2.1). Catalysed by acetate kinase: Nwi_1948.
* 3-Oxopropanoate <=> beta-Alanine. L-Alanine + 3-Oxopropanoate <=> Pyruvate + beta-Alanine (R00907, EC 2.6.1.18). Catalysed by beta-alanine--pyruvate transaminase: Nwi_2537.
* Acetyl-CoA => Malonyl-CoA. ATP + Acetyl-CoA + HCO3- <=> ADP + Orthophosphate + Malonyl-CoA (R00742, EC 6.4.1.2). Catalysed by acetyl-CoA carboxylase, biotin carboxylase subunit: Nwi_1753; acetyl-CoA carboxylase carboxyl transferase subunit alpha: Nwi_0392; acetyl-CoA carboxylase carboxyl transferase subunit beta: Nwi_0053; acetyl-CoA carboxylase biotin carboxyl carrier protein: Nwi_1752.
* (S)-Methylmalonate semialdehyde => Propanoyl-CoA. (S)-Methylmalonate semialdehyde + CoA + NAD+ <=> Propanoyl-CoA + CO2 + NADH + H+ (R00935, EC 1.2.1.27). Catalysed by malonate-semialdehyde dehydrogenase (acetylating) / methylmalonate-semialdehyde dehydrogenase: Nwi_2159.
* Succinate <=> Succinyl-CoA. ATP + Succinate + CoA <=> ADP + Orthophosphate + Succinyl-CoA (R00405, EC 6.2.1.5). Catalysed by succinyl-CoA synthetase alpha subunit: Nwi_0421; succinyl-CoA synthetase beta subunit: Nwi_0420.

[Compounds on the reference map, across all species]
Acetyl-CoA; Oxaloacetate; Succinate; Thiamin diphosphate; Malonyl-CoA; Succinyl-CoA; beta-Alanine; Propanoyl-CoA; 2-Oxobutanoate; Glycerone phosphate; Propanoate; (S)-Lactate; 3-Oxopropanoate; (S)-Lactaldehyde; Propanal; Acrylic acid; Methylglyoxal; Propane-1,2-diol; (S)-Methylmalonyl-CoA; Propynoate; Lactoyl-CoA; Propenoyl-CoA; 3-Hydroxypropanoate; (R)-Methylmalonyl-CoA; Methylmalonate; 2-Methylcitrate; beta-Alanyl-CoA; Propanoyl phosphate; (Z)-But-2-ene-1,2,3-tricarboxylate; (2S,3R)-3-Hydroxybutane-1,2,3-tricarboxylate; Hydroxyacetone; 3-Hydroxypropionyl-CoA; Propane-1-ol; Propionyladenylate; 2-Hydroxybutanoic acid; 3-Oxopropionyl-CoA; (S)-Methylmalonate semialdehyde; Enzyme N6-(lipoyl)lysine; Enzyme N6-(dihydrolipoyl)lysine; 2-(alpha-Hydroxypropyl)thiamine diphosphate; Enzyme N6-(S-propyldihydrolipoyl)lysine; 2-Methyl-trans-aconitate

[Modules complete in this genome]
* Propanoyl-CoA metabolism, propanoyl-CoA => succinyl-CoA (M00741)

[Related pathways]
* Glycolysis / Gluconeogenesis; Citrate cycle (TCA cycle); Glycine, serine and threonine metabolism; Cysteine and methionine metabolism; Valine, leucine and isoleucine degradation; beta-Alanine metabolism; Pyruvate metabolism; C5-Branched dibasic acid metabolism; Pantothenate and CoA biosynthesis
